Fatty Acid Biosynthesis (SMP0434761)

Organism: Escherichia coli (strain K12)
Category: Metabolite Pathway / Metabolic
Propagated by homology from SMP0000919

Reactions among these elements
1. 2,3,4-saturated fatty acyl-[acp]  + a malonyl-[acp] + Hydrogen Ion => Carbon dioxide + a holo-[acyl-carrier protein] + 3-Oxoacyl-[acyl-carrier protein]; catalyst: KASI (fabB), KASII (fabF)
2. 3-Oxoacyl-[acyl-carrier protein] + Hydrogen Ion + NADPH => NADP + (3R)-3-Hydroxyacyl-[acyl-carrier protein] ; catalyst: 3-oxoacyl-[acyl-carrier-protein] reductase (fabG)
3. (3R)-3-Hydroxyacyl-[acyl-carrier protein]  => Water +  trans-2-enoyl-[acyl-carrier protein]; catalyst: 3-hydroxyacyl-[acyl-carrier-protein] dehydratase (fabZ), 3-hydroxydecanoyl-[acp] dehydrase (fabA)
4. 3-Oxoacyl-[acyl-carrier protein] + NADPH + Hydrogen Ion => (3R)-3-Hydroxyacyl-[acyl-carrier protein]  + NADPH; catalyst: 3-oxoacyl-[acyl-carrier-protein] reductase
5. Acetyl-CoA + Hydrogen carbonate + Adenosine triphosphate => Adenosine diphosphate + Phosphate + Hydrogen Ion + Malonyl-CoA; catalyst: acetyl-CoA carboxylase (accA, accD, accC, accB)
6. a malonyl-[acp] + Hydrogen Ion => Carbon dioxide + an acetyl-[acp]; catalyst: KASI (fabB)
7. a malonyl-[acp] + Hydrogen Ion + an acetyl-[acp] => Carbon dioxide + a holo-[acyl-carrier protein] + acetoacetyl-[acp] ; catalyst: KASI (fabB), KASII (fabF)
8. an (R)-3-hydroxydecanoyl-[acp]  => Water + a trans-Δ2-decenoyl-[acp] ; catalyst: 3-hydroxydecanoyl-[acp] dehydrase (fabA), 3-hydroxy-acyl-[acyl-carrier-protein] dehydratase (fabZ), 3-hydroxyacyl-[acyl-carrier-protein] dehydratase (fabZ)
9. a trans-Δ2-decenoyl-[acp]  => cis-Δ3-decenoyl-ACP; catalyst: 3-hydroxydecanoyl-[acp] dehydrase (fabA)
10. cis-Δ3-decenoyl-ACP + Hydrogen Ion + a malonyl-[acp] => Carbon dioxide + a holo-[acyl-carrier protein] + 3-oxo-cis-Δ5-dodecenoyl-[acp] ; catalyst: KASI (fabB)
11. 3-oxo-cis-Δ5-dodecenoyl-[acp]  + Hydrogen Ion + NADPH => NADP + a (3R)-hydroxy cis Δ5-dodecenoyl-[acp]; catalyst: 3-oxoacyl-[acyl-carrier-protein] reductase (fabG)
12. a (3R)-hydroxy cis Δ5-dodecenoyl-[acp] => Water + trans-Δ3-cis-Δ5-dodecenoyl-[acp]; catalyst: 3-hydroxy-acyl-[acyl-carrier-protein] dehydratase (fabZ)

Proteins
Glycolate oxidase subunit glcD (glcD, P0AEP9); Biotin carboxyl carrier protein of acetyl-CoA carboxylase (accB, P0ABD8); (3R)-hydroxymyristoyl-[acyl-carrier-protein] dehydratase (fabZ, P0A6Q6); 3-hydroxydecanoyl-[acyl-carrier-protein] dehydratase (fabA, P0A6Q3); 3-oxoacyl-[acyl-carrier-protein] synthase 1 (fabB, P0A953); 3-oxoacyl-[acyl-carrier-protein] reductase (fabG, P0AEK2); 3-oxoacyl-[acyl-carrier-protein] synthase 2 (fabF, P0AAI5); Pyruvate dehydrogenase

Genes in the diagram
yqgE, carB, tolA, yeeJ, hdhA

Compounds and other labels in the diagram
(3R)-3-Hydroxyacyl-[acyl-carrier protein] ; 2,3,4-saturated fatty acyl-[acp] ; 3-oxo-cis-Δ5-dodecenoyl-[acp] ; 3-Oxoacyl-[acyl-carrier protein]; a (3R)-hydroxy cis Δ5-dodecenoyl-[acp]; acetoacetyl-[acp]; Acetyl-CoA; Adenosine diphosphate; Adenosine triphosphate; a holo-[acyl-carrier protein]; a malonyl-[acp]; an (R)-3-hydroxydecanoyl-[acp] ; an acetyl-[acp]; a trans-Δ2-decenoyl-[acp] ; Carbon dioxide; cis-Δ3-decenoyl-ACP; cis-Δ5-dodecenoyl-[acp] ; Coenzyme A; Fatty acid; Hydrogen carbonate; Hydrogen Ion; Malonyl-CoA; NAD; NADH; NAD  H+; NADP; NADPH; Phosphate; Protein; trans-2-enoyl-[acyl-carrier protein]; trans-Δ3-cis-Δ5-dodecenoyl-[acp]; Water

Summary
The fatty acid biosynthesis starts from acetyl-CoA reacting either with a holo-[acp] through a 3-oxoacyl-[acp] synthase 3 resulting in an acetyl-[acp] or react with hydrogen carbonate through an ATP driven acetyl-CoA carboxylase resulting in a malonyl-CoA. Malonyl-CoA reacts with a holo-acp] through a malonyl-CoA-ACP transacylase resulting in a malonyl-[acp]. This compound can react with a KASI protein resulting in an acetyl-[acp]. A malonyl-[acp] can also react with an acetyl-[acp] through KASI and KASII or with acetyl-CoA through a beta-ketoacyl-ACP synthase to produce an acetoacetyl-[acp]. An acetoacetyl-[acp] is also known as a 3-oxoacyl-[acp]. A 3-oxoacyl-[acp] is reduced through a NDPH mediated 3-oxoacyl-[acp] reductase resulting in a (3R)-3-hydroxyacyl-[acp] (R3 hydroxydecanoyl-[acp]) which can either join the fatty acid metabolism, be dehydrated by an 3R-hydroxymyristoyl-[acp] dehydratase to produce a trans-2-enoyl-[acp] or be dehydrated by a hydroxydecanoyl-[acp] to produce a trans-delta2 decenoyl-[acp]. Trans-2-enoyl-[acp] is reduced by a NADH driven enoyl-[acp] reductase resulting in a 2,3,4-saturated fatty acyl-[acp]. This product then reacts with malonyl-[acp] through KASI and KASII resulting in a holo-acyl carrier protein and a 3- oxoacyl-[acp]. Trans-delta2 decenoyl-[acp] reacts with a 3-hydroxydecanoyl-[acp] dehydrase producing a cis-delta 3-decenoyl-ACP. This product then reacts with KASI to produce a 3-oxo-cis-delta5-dodecenoyl-[acp], which in turn is reduced by a NADPH driven 3-oxoacyl-[acp] resulting in a 3R-hydroxy cis delta5-dodecenoyl-acp. This product is dehydrated by a (3R)-hydroxymyristoyl-[acp] dehydratase resulting in a trans-delta 3- cis-delta 5-dodecenoyl-[acp] which in turn is reduced by a NADH driven enoyl-[acp] reductase resulting in a cis-delta5-dodecenoyl-acp which becomes a metabolite of fatty acid metabolism

References
PMID 3076376, PMID 9205837, PMID 9278503, PMID 7768872, PMID 3549687, PMID 9013860, PMID 3277952, PMID 16738553, PMID 2832401, PMID 1505031, PMID 8905232